Gluconeogenesis in Metabacillus litoralis

Class: Carbohydrate biosynthesis. Proteins placed by automatic annotation (unreviewed entries).

Member: fructose-bisphosphatase (EC 3.1.3.11). Genes: fbp (A6K24_11560, A0A179SMI3), fbp (FS935_19510, A0A5C6VM26)
  beta-D-fructose 1,6-bisphosphate + H2O = beta-D-fructose 6-phosphate + phosphate [RHEA:11064]
Member: glucose-6-phosphate isomerase (EC 5.3.1.9). Genes: pgi (A6K24_20530, A0A179T1W1), pgi (FS935_10265, A0A5C6W408)
  alpha-D-glucose 6-phosphate = beta-D-fructose 6-phosphate [RHEA:11816]
Member: triose-phosphate isomerase (EC 5.3.1.1). Genes: tpiA (A6K24_18215, A0A179T2J8), tpiA (FS935_09175, A0A5C6VZM8)
  D-glyceraldehyde 3-phosphate = dihydroxyacetone phosphate [RHEA:18585]
Member: phosphoenolpyruvate carboxykinase (ATP) (EC 4.1.1.49). Genes: pckA (A6K24_14670, A0A179T3Y0), pckA (FS935_14745, A0A5C6VXS9)
  oxaloacetate + ATP = phosphoenolpyruvate + ADP + CO2 [RHEA:18617]
Member: L-serine ammonia-lyase (EC 4.3.1.17). Genes: A6K24_04885 (A0A179T0D1), sdaAB (FS935_06320, A0A5C6W887)
  L-serine = pyruvate + NH4(+) [RHEA:19169]
